Organism: Rattus norvegicus

Receptors in cell-cell communication lists:
- Cxcr4 (C-X-C chemokine receptor type 4): listed by ConnectomeDB2025; inferred from the human pair; PMID 19064997, 23183167

Ligand: Tff2
Protein name: Trefoil factor 2